A KEGG organism pathway
Organism: Methanocella arvoryzae (Prokaryotes > Archaea > Methanobacteriota > Methanocella)
Projected from a reference pathway through KEGG orthologs, so not all of it need apply to this organism.

[Reaction sequence 1]
1. D-Fructose 6-phosphate => D-Glucosamine 6-phosphate. L-Glutamine + D-Fructose 6-phosphate <=> L-Glutamate + D-Glucosamine 6-phosphate (R00768, EC 2.6.1.16). Catalysed by glutamine---fructose-6-phosphate transaminase (isomerizing): glmS (RCIX1436).
2. D-Glucosamine 6-phosphate <=> alpha-D-Glucosamine 1-phosphate. alpha-D-Glucosamine 1-phosphate <=> D-Glucosamine 6-phosphate (R02060, EC 5.4.2.10). Catalysed by phosphoglucosamine mutase: pgm-1 (RCIX1437).
3. alpha-D-Glucosamine 1-phosphate => N-Acetyl-alpha-D-glucosamine 1-phosphate. Acetyl-CoA + alpha-D-Glucosamine 1-phosphate <=> CoA + N-Acetyl-alpha-D-glucosamine 1-phosphate (R05332, EC 2.3.1.157). Catalysed by UDP-N-acetylglucosamine diphosphorylase / glucose-1-phosphate thymidylyltransferase / UDP-N-acetylgalactosamine diphosphorylase / glucosamine-1-phosphate N-acetyltransferase / galactosamine-1-phosphate N-acetyltransferase: rfbA-4 (RCIX1438).
4. N-Acetyl-alpha-D-glucosamine 1-phosphate => UDP-N-acetyl-alpha-D-glucosamine. UTP + N-Acetyl-alpha-D-glucosamine 1-phosphate <=> Diphosphate + UDP-N-acetyl-alpha-D-glucosamine (R00416, EC 2.7.7.23). Catalysed by UDP-N-acetylglucosamine diphosphorylase / glucose-1-phosphate thymidylyltransferase / UDP-N-acetylgalactosamine diphosphorylase / glucosamine-1-phosphate N-acetyltransferase / galactosamine-1-phosphate N-acetyltransferase: rfbA-4.

[Reaction sequence 2 (genes listed for only part of it)]
1. D-Fructose 6-phosphate => D-Glucosamine 6-phosphate. Reaction R00768 (glmS), as in step 1 of reaction sequence 1.
2. D-Glucosamine 6-phosphate <=> D-Galactosamine 6-phosphate. Reaction R12220. No gene is listed for this step.
3. D-Galactosamine 6-phosphate <=> alpha-D-Galactosamine 1-phosphate. Reaction R12221. No gene is listed for this step.
4. alpha-D-Galactosamine 1-phosphate => N-Acetyl-alpha-D-galactosamine 1-phosphate. Acetyl-CoA + alpha-D-Galactosamine 1-phosphate <=> CoA + N-Acetyl-alpha-D-galactosamine 1-phosphate (R12242, EC 2.3.1.276). Catalysed by UDP-N-acetylglucosamine diphosphorylase / glucose-1-phosphate thymidylyltransferase / UDP-N-acetylgalactosamine diphosphorylase / glucosamine-1-phosphate N-acetyltransferase / galactosamine-1-phosphate N-acetyltransferase: rfbA-4.
5. N-Acetyl-alpha-D-galactosamine 1-phosphate <=> UDP-N-acetyl-D-galactosamine. UTP + N-Acetyl-alpha-D-galactosamine 1-phosphate <=> Diphosphate + UDP-N-acetyl-D-galactosamine (R10183, EC 2.7.7.83). Catalysed by UDP-N-acetylglucosamine diphosphorylase / glucose-1-phosphate thymidylyltransferase / UDP-N-acetylgalactosamine diphosphorylase / glucosamine-1-phosphate N-acetyltransferase / galactosamine-1-phosphate N-acetyltransferase: rfbA-4.

[Reaction sequence 3 (genes listed for only part of it)]
1. D-Mannose => D-Mannose 6-phosphate. Reaction R01326. No gene is listed for this step.
2. D-Mannose 6-phosphate <=> D-Mannose 1-phosphate (R01818, EC 5.4.2.8). Catalysed by phosphomannomutase / phosphoglucomutase: pgm-2 (RCIX2409).
3. D-Mannose 1-phosphate <=> GDP-mannose. GTP + D-Mannose 1-phosphate <=> Diphosphate + GDP-mannose (R00885, EC 2.7.7.13). Catalysed by mannose-1-phosphate guanylyltransferase: rfbM (RCIX300), RCIX362.

[Further reactions]
- alpha-D-Glucose 6-phosphate <=> D-Glucose 1-phosphate. D-Glucose 1-phosphate <=> alpha-D-Glucose 6-phosphate (R00959, EC 5.4.2.2). Catalysed by phosphomannomutase / phosphoglucomutase: pgm-2.
- UDP-glucose => UDP-glucuronate. UDP-glucose + H2O + 2 NAD+ <=> UDP-glucuronate + 2 NADH + 2 H+ (R00286, EC 1.1.1.22). Catalysed by UDPglucose 6-dehydrogenase: ugd (RCIX2404).
- alpha-D-Galactose 1-phosphate <=> UDP-alpha-D-galactose. UDP-glucose + alpha-D-Galactose 1-phosphate <=> D-Glucose 1-phosphate + UDP-alpha-D-galactose (R00955, EC 2.7.7.12). Catalysed by UDPglucose--hexose-1-phosphate uridylyltransferase: galT (RCIX1322).
- UDP-glucose <=> UDP-alpha-D-galactose (R00291, EC 5.1.3.2). Catalysed by UDP-glucose 4-epimerase: galE-2 (RCIX1448), rfbB-3 (LRC285).
- alpha-D-Glucose 6-phosphate <=> beta-D-Fructose 6-phosphate (R02740, EC 5.3.1.9). Catalysed by glucose-6-phosphate isomerase, archaeal: gpi (RCIX333).
- alpha-D-Glucose 6-phosphate <=> D-Fructose 6-phosphate (R13199, EC 5.3.1.9). Catalysed by glucose-6-phosphate isomerase, archaeal: gpi.
- D-Glucose 1-phosphate => dTDP-glucose. dTTP + D-Glucose 1-phosphate <=> Diphosphate + dTDP-glucose (R02328, EC 2.7.7.24). Catalysed by UDP-N-acetylglucosamine diphosphorylase / glucose-1-phosphate thymidylyltransferase / UDP-N-acetylgalactosamine diphosphorylase / glucosamine-1-phosphate N-acetyltransferase / galactosamine-1-phosphate N-acetyltransferase: rfbA-4.

[Other genes on the map]
- RCIX1961: NDP-N-acetyl-D-galactosaminuronic acid dehydrogenase [K02472; EC 1.1.1.336]
- wecB (RCIX1930): UDP-N-acetylglucosamine 2-epimerase [K13019; EC 5.1.3.23]
- gmd (RCIX204): GDP-mannose 4,6-dehydratase [K01711; EC 4.2.1.47]
- RCIX1921: aminotransferase (DegT family) [K13010; EC 2.6.1.102]

Name of this pathway: Amino sugar and nucleotide sugar metabolism - Methanocella arvoryzae
KEGG pathway rci00520
Class: Metabolism > Glycan biosynthesis and metabolism

[Modules complete in this genome]
- UDP-GlcNAc biosynthesis, prokaryotes, Fru-6P => UDP-GlcNAc (M00909)
